# Tryptophan metabolism - Woeseia oceani
KEGG pathway woc00380
Organism: Woeseia oceani (Prokaryotes > Bacteria > other Gammaproteobacteria > Woeseia)
Derived from the reference map by orthology, which does not show that the pathway is active here.
Class: Metabolism > Amino acid metabolism

## Tryptophan metabolism, tryptophan => kynurenine => 2-aminomuconate (module M00038, partly present)
(1) L-Tryptophan => L-Formylkynurenine. L-Tryptophan + Oxygen <=> L-Formylkynurenine (R00678, EC 1.13.11.11). Catalysed by tryptophan 2,3-dioxygenase: BA177_05840.
(2) L-Formylkynurenine => L-Kynurenine. Reaction R01959. No gene is listed for this step.
(3) L-Kynurenine => 3-Hydroxy-L-kynurenine. L-Kynurenine + Oxygen + NADPH + H+ <=> 3-Hydroxy-L-kynurenine + NADP+ + H2O (R01960, EC 1.14.13.9). Catalysed by kynurenine 3-monooxygenase: BA177_04335, BA177_12690.
(4) 3-Hydroxy-L-kynurenine => 3-Hydroxyanthranilate. 3-Hydroxy-L-kynurenine + H2O <=> 3-Hydroxyanthranilate + L-Alanine (R02668, EC 3.7.1.3). Catalysed by kynureninase: BA177_04330.
(5) 3-Hydroxyanthranilate => 2-Amino-3-carboxymuconate semialdehyde. 3-Hydroxyanthranilate + Oxygen <=> 2-Amino-3-carboxymuconate semialdehyde (R02665, EC 1.13.11.6). Catalysed by 3-hydroxyanthranilate 3,4-dioxygenase: BA177_04325.
(6) 2-Amino-3-carboxymuconate semialdehyde => 2-Aminomuconate semialdehyde. Reaction R04323. No gene is listed for this step.
(7) 2-Aminomuconate semialdehyde => 2-Aminomuconate. Reaction R03889. No gene is listed for this step.

## Further reactions
* 5-Hydroxy-L-tryptophan => Serotonin. 5-Hydroxy-L-tryptophan <=> Serotonin + CO2 (R02701, EC 4.1.1.28). Catalysed by aromatic-L-amino-acid/L-tryptophan decarboxylase: BA177_08620.
* L-Tryptophan => Tryptamine. L-Tryptophan <=> Tryptamine + CO2 (R00685, EC 4.1.1.105, 4.1.1.28). Catalysed by aromatic-L-amino-acid/L-tryptophan decarboxylase: BA177_08620.
* 3-Hydroxyanthranilate => Cinnavalininate. 2 3-Hydroxyanthranilate + 4 Oxygen <=> Cinnavalininate + 2 Superoxide + 2 Hydrogen peroxide + 2 H+ (R02670, EC 1.11.1.21). Catalysed by catalase-peroxidase: BA177_13820.
* Indole-3-acetaldehyde => Indole-3-acetate. Indole-3-acetaldehyde + NAD+ + H2O <=> Indole-3-acetate + NADH + H+ (R02678, EC 1.2.1.3). Catalysed by aldehyde dehydrogenase (NAD+): BA177_07070, BA177_15420.
* (Indol-3-yl)acetamide => Indole-3-acetate. (Indol-3-yl)acetamide + H2O <=> Indole-3-acetate + Ammonia (R03096, EC 3.5.1.4). Catalysed by amidase: BA177_04125, BA177_03325.
* 3-Indoleacetonitrile => Indole-3-acetate. 3-Indoleacetonitrile + 2 H2O <=> Indole-3-acetate + Ammonia (R03093, EC 3.5.5.1). Catalysed by nitrilase: BA177_05800.
* L-Formylkynurenine => Formylanthranilate. L-Formylkynurenine + H2O <=> Formylanthranilate + L-Alanine (R03936, EC 3.7.1.3). Catalysed by kynureninase: BA177_04330.
* L-Kynurenine => Anthranilate. L-Kynurenine + H2O <=> Anthranilate + L-Alanine (R00987, EC 3.7.1.3). Catalysed by kynureninase: BA177_04330.
* 3-Hydroxykynurenamine => 4,8-Dihydroxyquinoline. 3-Hydroxykynurenamine + Oxygen <=> 4,8-Dihydroxyquinoline + Ammonia + Hydrogen peroxide (R04907, EC 1.4.3.4). Catalysed by monoamine oxidase: BA177_16820, BA177_03575, BA177_07130.
* 2-Oxoadipate => Glutaryl-CoA. 2-Oxoadipate + CoA + NAD+ <=> Glutaryl-CoA + CO2 + NADH + H+ (R01933, EC 1.2.1.-). Catalysed by dihydrolipoyl dehydrogenase: BA177_08765, BA177_11205; 2-oxoglutarate dehydrogenase E2 component (dihydrolipoamide succinyltransferase): BA177_08760.
* Glutaryl-CoA => Crotonoyl-CoA. Glutaryl-CoA + Electron-transferring flavoprotein <=> Crotonoyl-CoA + Reduced electron-transferring flavoprotein + CO2 (R02488, EC 1.3.8.6). Catalysed by glutaryl-CoA dehydrogenase: BA177_00680.
* Crotonoyl-CoA => (S)-3-Hydroxybutanoyl-CoA. (S)-3-Hydroxybutanoyl-CoA <=> Crotonoyl-CoA + H2O (R03026, EC 4.2.1.17). Catalysed by 3-hydroxyacyl-CoA dehydrogenase / enoyl-CoA hydratase / 3-hydroxybutyryl-CoA epimerase: BA177_11755, BA177_09450.
* (S)-3-Hydroxybutanoyl-CoA => Acetoacetyl-CoA. (S)-3-Hydroxybutanoyl-CoA + NAD+ <=> Acetoacetyl-CoA + NADH + H+ (R01975, EC 1.1.1.35). Catalysed by 3-hydroxyacyl-CoA dehydrogenase / enoyl-CoA hydratase / 3-hydroxybutyryl-CoA epimerase: BA177_11755, BA177_09450.
* Acetoacetyl-CoA => Acetyl-CoA. 2 Acetyl-CoA <=> CoA + Acetoacetyl-CoA (R00238, EC 2.3.1.9). Catalysed by acetyl-CoA C-acetyltransferase: BA177_11760, BA177_05865, BA177_12140, BA177_00605.
* 2-Aminomuconate => gamma-Oxalocrotonate. 2-Aminomuconate + H2O <=> gamma-Oxalocrotonate + Ammonia (R03887, EC 3.5.99.5). Catalysed by 2-aminomuconate deaminase: BA177_12680.
* 5-Hydroxykynurenine => 5-Hydroxykynurenamine. 5-Hydroxykynurenamine + CO2 <=> 5-Hydroxykynurenine (R04909, EC 4.1.1.28). Catalysed by aromatic-L-amino-acid/L-tryptophan decarboxylase: BA177_08620.
* 5-Hydroxykynurenamine => 4,6-Dihydroxyquinoline. 5-Hydroxykynurenamine + H2O + Oxygen <=> 4,6-Dihydroxyquinoline + Ammonia + Hydrogen peroxide + H2O (R04908, EC 1.4.3.4). Catalysed by monoamine oxidase: BA177_16820, BA177_03575, BA177_07130.
* Serotonin => 5-Hydroxyindoleacetaldehyde. Serotonin + H2O + Oxygen <=> 5-Hydroxyindoleacetaldehyde + Ammonia + Hydrogen peroxide (R02908, EC 1.4.3.4). Catalysed by monoamine oxidase: BA177_16820, BA177_03575, BA177_07130.
* 5-Hydroxyindoleacetaldehyde => 5-Hydroxyindoleacetate. 5-Hydroxyindoleacetaldehyde + NAD+ + H2O <=> 5-Hydroxyindoleacetate + H+ + NADH (R04903, EC 1.2.1.3). Catalysed by aldehyde dehydrogenase (NAD+): BA177_07070, BA177_15420.
* Tryptamine => Indole-3-acetaldehyde. Tryptamine + H2O + Oxygen <=> Indole-3-acetaldehyde + Ammonia + Hydrogen peroxide (R02173, EC 1.4.3.4). Catalysed by monoamine oxidase: BA177_16820, BA177_03575, BA177_07130.
